# LOC103321608 targets

Organism: Prunus mume
Source: PlantRegMap
Method: promoter scan with the factor's binding motif, no further support

Genes with the motif in their promoter (303):
LOC103343767, LOC103319006, LOC103331311, LOC103328933, LOC103340418, LOC103334231, LOC103325283, LOC103334982, LOC103342939, LOC103338461, LOC103324866, LOC103326008, LOC103335321, LOC103324732, LOC103326302, LOC103319322, LOC103324025, LOC103330036, LOC103331137, LOC107881417, LOC107880759, LOC103327943, LOC103329805, LOC103336889, LOC103321742,
LOC103324251, LOC103320161, TRNAE-CUC, LOC103320169, LOC103322156, LOC103330319, LOC103332384, LOC103335637, LOC103326590, LOC103342914, LOC103341511, LOC103331516, LOC103337259, LOC103333077, LOC103328918, LOC103336107, LOC103331475, LOC103332808, LOC103333852, LOC103326084, LOC103325611, LOC103333145, LOC103339684, LOC103341882, LOC103323526,
LOC103318824, LOC103337197, LOC103322440, LOC103323279, LOC107880875, LOC103334187, LOC103325153, LOC107881857, LOC103338987, LOC107880367, LOC103318644, LOC103321284, LOC103333461, LOC103329133, LOC103336086, LOC103340867, LOC103323532, LOC103335096, LOC103341388, LOC103328476, LOC103324462, LOC103342475, LOC103333435, LOC103323233, LOC103338133,
LOC103318748, LOC103326443, LOC103319754, LOC103334428, LOC103341469, LOC103320641, LOC103319662, LOC107881081, LOC103343914, LOC103324701, LOC103323617, LOC103325441, LOC103340987, LOC103342760, LOC103321422, LOC103337679, LOC103325700, LOC103333718, LOC103320642, LOC103324281, LOC103324566, LOC103328564, LOC103341432, LOC103322614, LOC107880089,
LOC103320718, LOC103333965, LOC103319590, LOC103339020, LOC103332333, LOC103340315, LOC103341866, LOC103329672, LOC103334173, LOC103328164, LOC103330159, LOC103320773, LOC103326839, LOC103328700, LOC103337736, LOC103340013, LOC103321940, LOC103327474, LOC103333541, LOC103329251, LOC103323358, LOC103335964, TRNAF-GAA, LOC103326055, LOC103335518,
LOC103337246, LOC103341464, LOC103334824, LOC103332173, LOC103326573, LOC107881151, LOC103320944, LOC103320165, LOC103323150, LOC103326325, LOC103337242, LOC103329093, LOC103326993, LOC103337746, LOC103336189, LOC103322791, LOC103334759, LOC103344612, LOC103339105, LOC103321462, LOC103318984, LOC103344530, LOC103327762, LOC103326614, LOC103330037,
LOC103326528, LOC103330252, LOC103335266, LOC103340159, LOC103323190, LOC103327292, LOC103322105, LOC103328892, LOC103344107, LOC103320996, LOC103322821, LOC103335497, LOC103334366, LOC103334364, LOC103328847, LOC103342897, LOC103327861, LOC103341844, LOC103339012, LOC103332291, LOC103342113, LOC103326052, LOC103341560, LOC103325434, LOC103332216,
LOC103336344, LOC103327597, LOC103324680, LOC103338016, LOC107881185, LOC103324788, LOC103341583, LOC103343043, LOC103344126, LOC103331461, LOC107880699, LOC103323002, LOC103323597, LOC103339942, LOC103338804, LOC103333845, LOC103325313, LOC103326809, LOC107881220, LOC103338486, LOC103342995, LOC107881187, LOC103339221, LOC103340714, LOC103341762,
LOC107880282, LOC103343565, LOC103324096, LOC103338973, LOC103320405, LOC103322732, LOC103327213, LOC103343399, LOC103325152, LOC103325632, LOC103325115, LOC103322366, LOC103329881, LOC103331675, LOC103341877, LOC103340535, LOC103327042, LOC103340616, LOC103334871, LOC103319076, LOC103339038, LOC103334624, LOC103338262, LOC103323143, LOC103331625,
LOC103337956, LOC103338026, LOC103322370, LOC103332923, LOC103343534, LOC103331218, LOC103331630, LOC103320097, LOC103343768, LOC107880825, LOC103334367, LOC103343314, LOC103340095, LOC103335268, LOC103324900, LOC103337209, LOC103328262, LOC103342545, LOC103331324, LOC103339740, LOC103326075, LOC103334861, LOC103320376, LOC103341881, LOC103332863,
LOC103332381, LOC103319924, LOC103329792, LOC103334912, LOC103331481, LOC103338948, LOC103334361, LOC103333960, LOC103339721, LOC103332017, LOC103332049, LOC103333822, LOC103326217, LOC107880793, LOC103333803, LOC103330175, LOC103332307, LOC103325430, LOC103336051, LOC103323649, LOC103337981, LOC103336171, LOC103337033, LOC103336999, LOC103327458,
LOC107881117, LOC103334332, LOC103327989, LOC103334405, LOC103336822, LOC103334659, LOC103330461, LOC103325899, LOC103327330, LOC103326317, LOC103336175, LOC103336195, LOC103339941, LOC103326992, LOC103328749, LOC107880678, LOC103321648, LOC103334411, LOC103322425, LOC107880372, LOC103319752, LOC103336995, LOC103338766, LOC103334407, LOC103326053,
LOC103339888, LOC103325499, TRNAL-CAA

Product: homeobox-leucine zipper protein ATHB-13
